Organism: Erigeron canadensis
Source: MapMan bin assignment (PLAZA 5.0)

Genes assigned to this bin (3):
- ECA236G4867
- ECA247G3983
- ECA248G3873

MapMan bin: Protein translocation > mitochondrion > outer mitochondrion membrane TOM translocation system > component Tom40
Identifier: 23.2.1.6
Parent bin: Protein translocation > mitochondrion > outer mitochondrion membrane TOM translocation system
